Pathway: Fatty acid degradation - Actinobacillus lignieresii
KEGG pathway alig00071
Organism: Actinobacillus lignieresii (Prokaryotes > Bacteria > other Gammaproteobacteria > Actinobacillus)
Projected from a reference pathway through KEGG orthologs, so not all of it need apply to this organism.
Class: Metabolism > Lipid metabolism

## beta-Oxidation (module M00087, partly present)
1. Palmitoyl-CoA => trans-Hexadec-2-enoyl-CoA. Reaction R01279. No gene is listed for this step.
2. trans-Hexadec-2-enoyl-CoA <=> (S)-3-Hydroxyhexadecanoyl-CoA. (S)-3-Hydroxyhexadecanoyl-CoA <=> trans-Hexadec-2-enoyl-CoA + H2O (R04738, EC 4.2.1.17). Catalysed by 3-hydroxyacyl-CoA dehydrogenase / enoyl-CoA hydratase / 3-hydroxybutyryl-CoA epimerase: fadJ (NCTC10568_00408).
3. (S)-3-Hydroxyhexadecanoyl-CoA <=> 3-Oxopalmitoyl-CoA. (S)-3-Hydroxyhexadecanoyl-CoA + NAD+ <=> 3-Oxopalmitoyl-CoA + NADH + H+ (R04737, EC 1.1.1.35). Catalysed by 3-hydroxyacyl-CoA dehydrogenase / enoyl-CoA hydratase / 3-hydroxybutyryl-CoA epimerase: fadJ.
4. 3-Oxopalmitoyl-CoA <=> Tetradecanoyl-CoA + Acetyl-CoA. Tetradecanoyl-CoA + Acetyl-CoA <=> CoA + 3-Oxopalmitoyl-CoA (R03991, EC 2.3.1.16). Catalysed by acetyl-CoA acyltransferase: fadI (NCTC10568_00409).
5. Tetradecanoyl-CoA => trans-Tetradec-2-enoyl-CoA. Reaction R03990. No gene is listed for this step.
6. trans-Tetradec-2-enoyl-CoA <=> (S)-3-Hydroxytetradecanoyl-CoA. (S)-3-Hydroxytetradecanoyl-CoA <=> trans-Tetradec-2-enoyl-CoA + H2O (R04740, EC 4.2.1.17). Catalysed by 3-hydroxyacyl-CoA dehydrogenase / enoyl-CoA hydratase / 3-hydroxybutyryl-CoA epimerase: fadJ.
7. (S)-3-Hydroxytetradecanoyl-CoA <=> 3-Oxotetradecanoyl-CoA. (S)-3-Hydroxytetradecanoyl-CoA + NAD+ <=> 3-Oxotetradecanoyl-CoA + NADH (R04739, EC 1.1.1.35). Catalysed by 3-hydroxyacyl-CoA dehydrogenase / enoyl-CoA hydratase / 3-hydroxybutyryl-CoA epimerase: fadJ.
8. 3-Oxotetradecanoyl-CoA <=> Lauroyl-CoA + Acetyl-CoA. Lauroyl-CoA + Acetyl-CoA <=> CoA + 3-Oxotetradecanoyl-CoA (R03858, EC 2.3.1.16). Catalysed by acetyl-CoA acyltransferase: fadI.
9. Lauroyl-CoA => 2-trans-Dodecenoyl-CoA. Reaction R03857. No gene is listed for this step.
10. 2-trans-Dodecenoyl-CoA <=> (S)-3-Hydroxydodecanoyl-CoA. (S)-3-Hydroxydodecanoyl-CoA <=> 2-trans-Dodecenoyl-CoA + H2O (R04170, EC 4.2.1.17). Catalysed by 3-hydroxyacyl-CoA dehydrogenase / enoyl-CoA hydratase / 3-hydroxybutyryl-CoA epimerase: fadJ.
11. (S)-3-Hydroxydodecanoyl-CoA <=> 3-Oxododecanoyl-CoA. (S)-3-Hydroxydodecanoyl-CoA + NAD+ <=> 3-Oxododecanoyl-CoA + NADH + H+ (R04741, EC 1.1.1.35). Catalysed by 3-hydroxyacyl-CoA dehydrogenase / enoyl-CoA hydratase / 3-hydroxybutyryl-CoA epimerase: fadJ.
12. 3-Oxododecanoyl-CoA <=> Decanoyl-CoA + Acetyl-CoA. Decanoyl-CoA + Acetyl-CoA <=> CoA + 3-Oxododecanoyl-CoA (R04742, EC 2.3.1.16). Catalysed by acetyl-CoA acyltransferase: fadI.
13. Decanoyl-CoA => trans-Dec-2-enoyl-CoA. Reaction R04754. No gene is listed for this step.
14. trans-Dec-2-enoyl-CoA <=> (S)-Hydroxydecanoyl-CoA. (S)-Hydroxydecanoyl-CoA <=> trans-Dec-2-enoyl-CoA + H2O (R04744, EC 4.2.1.17). Catalysed by 3-hydroxyacyl-CoA dehydrogenase / enoyl-CoA hydratase / 3-hydroxybutyryl-CoA epimerase: fadJ.
15. (S)-Hydroxydecanoyl-CoA <=> 3-Oxodecanoyl-CoA. Reaction R04743. No gene is listed for this step.
16. 3-Oxodecanoyl-CoA <=> Octanoyl-CoA + Acetyl-CoA. Octanoyl-CoA + Acetyl-CoA <=> CoA + 3-Oxodecanoyl-CoA (R03778, EC 2.3.1.16). Catalysed by acetyl-CoA acyltransferase: fadI.
17. Octanoyl-CoA => trans-Oct-2-enoyl-CoA. Reaction R03777. No gene is listed for this step.
18. trans-Oct-2-enoyl-CoA <=> (S)-3-Hydroxyoctanoyl-CoA. (S)-3-Hydroxyoctanoyl-CoA <=> trans-Oct-2-enoyl-CoA + H2O (R04746, EC 4.2.1.17). Catalysed by 3-hydroxyacyl-CoA dehydrogenase / enoyl-CoA hydratase / 3-hydroxybutyryl-CoA epimerase: fadJ.
19. (S)-3-Hydroxyoctanoyl-CoA <=> 3-Oxooctanoyl-CoA. (S)-3-Hydroxyoctanoyl-CoA + NAD+ <=> 3-Oxooctanoyl-CoA + NADH + H+ (R04745, EC 1.1.1.35). Catalysed by 3-hydroxyacyl-CoA dehydrogenase / enoyl-CoA hydratase / 3-hydroxybutyryl-CoA epimerase: fadJ.
20. 3-Oxooctanoyl-CoA <=> Hexanoyl-CoA + Acetyl-CoA. Hexanoyl-CoA + Acetyl-CoA <=> CoA + 3-Oxooctanoyl-CoA (R04747, EC 2.3.1.16). Catalysed by acetyl-CoA acyltransferase: fadI.
21. Hexanoyl-CoA => trans-Hex-2-enoyl-CoA. Reaction R04751. No gene is listed for this step.
22. trans-Hex-2-enoyl-CoA <=> (S)-Hydroxyhexanoyl-CoA. (S)-Hydroxyhexanoyl-CoA <=> trans-Hex-2-enoyl-CoA + H2O (R04749, EC 4.2.1.17). Catalysed by 3-hydroxyacyl-CoA dehydrogenase / enoyl-CoA hydratase / 3-hydroxybutyryl-CoA epimerase: fadJ.
23. (S)-Hydroxyhexanoyl-CoA <=> 3-Oxohexanoyl-CoA. (S)-Hydroxyhexanoyl-CoA + NAD+ <=> 3-Oxohexanoyl-CoA + NADH + H+ (R04748, EC 1.1.1.35). Catalysed by 3-hydroxyacyl-CoA dehydrogenase / enoyl-CoA hydratase / 3-hydroxybutyryl-CoA epimerase: fadJ.
24. 3-Oxohexanoyl-CoA <=> Butanoyl-CoA + Acetyl-CoA. Acetyl-CoA + Butanoyl-CoA <=> CoA + 3-Oxohexanoyl-CoA (R01177, EC 2.3.1.16). Catalysed by acetyl-CoA acyltransferase: fadI.
25. Butanoyl-CoA => Crotonoyl-CoA. Reaction R01175. No gene is listed for this step.
26. Crotonoyl-CoA <=> (S)-3-Hydroxybutanoyl-CoA. (S)-3-Hydroxybutanoyl-CoA <=> Crotonoyl-CoA + H2O (R03026, EC 4.2.1.17). Catalysed by 3-hydroxyacyl-CoA dehydrogenase / enoyl-CoA hydratase / 3-hydroxybutyryl-CoA epimerase: fadJ.
27. (S)-3-Hydroxybutanoyl-CoA <=> Acetoacetyl-CoA. (S)-3-Hydroxybutanoyl-CoA + NAD+ <=> Acetoacetyl-CoA + NADH + H+ (R01975, EC 1.1.1.35). Catalysed by 3-hydroxyacyl-CoA dehydrogenase / enoyl-CoA hydratase / 3-hydroxybutyryl-CoA epimerase: fadJ.
28. Acetoacetyl-CoA <=> Acetyl-CoA. 2 Acetyl-CoA <=> CoA + Acetoacetyl-CoA (R00238, EC 2.3.1.16). Catalysed by acetyl-CoA acyltransferase: fadI.

## Further reactions
Hexadecanoic acid <=> Palmitoyl-CoA. ATP + Hexadecanoic acid + CoA <=> AMP + Palmitoyl-CoA + Diphosphate (R01280, EC 6.2.1.3). Catalysed by long-chain-fatty-acid---CoA ligase: lcfA (NCTC10568_01122), fAA1 (NCTC10568_01811).
(S)-3-Hydroxybutanoyl-CoA <=> (R)-3-Hydroxybutanoyl-CoA (R03276, EC 5.1.2.3). Catalysed by 3-hydroxyacyl-CoA dehydrogenase / enoyl-CoA hydratase / 3-hydroxybutyryl-CoA epimerase: fadJ.
Primary alcohol <=> Aldehyde. Primary alcohol + NAD+ <=> Aldehyde + NADH + H+ (R00623, EC 1.1.1.1). Catalysed by S-(hydroxymethyl)glutathione dehydrogenase / alcohol dehydrogenase: adh1 (NCTC10568_01510); acetaldehyde dehydrogenase / alcohol dehydrogenase: adh2_1 (NCTC10568_00289), adh2_2 (NCTC10568_00290); alcohol dehydrogenase, propanol-preferring: adh3 (NCTC10568_02355).
Aldehyde <=> Fatty acid. Aldehyde + NAD+ + H2O <=> Fatty acid + NADH + H+ (R00631, EC 1.2.1.3). Catalysed by aldehyde dehydrogenase (NAD+): aldA_2 (NCTC10568_02409).

## Modules complete in this genome
beta-Oxidation, acyl-CoA synthesis (M00086)
